phospholipid remodeling (phosphatidylcholine, yeast)

Organism: Zea mays Ki3
Source: MaizeGDB_E2P2_Ki3 E2P2 pathway table (computationally predicted pathway/genome database)

Identifier: PWY-7416
Pathway class: Phosphatidylcholine Biosynthesis
Linked pathways: 1,2-dipalmitoyl-phosphatidylcholine -> phosphatidylcholine biosynthesis V
Evidence in the reference record: experimental
References: PMID 22345606, 14321173, 31173, 14413818, 17726007, 16339082, 22090344, 19608739, 7871882, 16135509, 16267052, 20332534, 9930410, 15588229

Summary (from the reference record of this pathway):
The homeostasis of glycerophospholipids constitutes an indispensable element for buildup, maintenance and component dynamics of cell membranes in all organisms. The many different phospholipid molecular species found in yeast basically vary in their composition of fatty acids esterified to the sn-1 and sn-2 position of a phosphorylated glycerol and a head group which can either be a choline, ethanolamine, L-serine, myo-inositol or the one phospholipid without a head group, i.e. phosphatidate (for example 1-18:1-2-18:1-phosphatidylethanolamine) [PMID 14321173, 22345606]. After the de novo synthesis of phospholipids in the Kennedy pathway (see diacylglycerol and triacylglycerol biosynthesis, phosphatidylcholine biosynthesis I) glycerophospholipids can be degraded (see triacylglycerol degradation, phospholipids degradation) and remodeled (this pathway; see also phospholipid remodeling (phosphatidylethanolamine) and phospholipid remodeling (phosphatidate, yeast)). The latter has been proposed by William E.M. Lands [PMID 14413818] who describes in the eponymous 'Lands cycle' a de-acylation-re-acylation process of phospholipids typically characterized by saturated acyl chains at the sn-1 and unsaturated acyl chains at the sn-2 position [PMID 7871882].

This remodeling process starts with the de-acylation at the sn-2 position of phospholipids catalyzed by phospholipases (e.g. phospholipase A2) generating the corresponding lyso-phospholipids. The resulting lyso-phospholipids represent the substrates for acyl-CoA dependent lyso-phospholipid acyltransferases or phospholipid transacylases which can re-acylate the sn-2 position. Generally, the Lands cycle constitutes an exchange of fatty acids at the sn-2 position which is an substantial factor in the maintenance of the homeostasis of phospholipids [PMID 17010666]. This de- and re-acylation process translates into many physiological functions, for example increasing membrane fluidity through a higher percentage of unsaturated acyl chains, re-esterification of exogenous lyso-phospholipids [PMID 17726007], buffering excess toxic fatty acids [PMID 22090344, 19608739] and maintenance of the intrinsic membrane curvature necessary to preserve membrane integrity [PMID 16339082, 31173].

In the phosphatidylcholine remodeling pathway the de-acylation of 1,2-dipalmitoyl-phosphatidylcholine is catalyzed by the phospholipase A2 activity of the triacylglycerol lipase TGL4p [PMID 16135509, 16267052, 20332534] whereas the re-acylation of 1-16:0-2-lysophosphatidylcholine is carried out by the acyl-CoA dependent lyso-phosphatidylcholine acyltransferase (TAZ1p) [PMID 9930410, 15588229]. Phosphatidylcholine (PC) is a very dominant phospholipid species in membranes of most eukaryotic organisms [PMID 17010666] and as such its homeostasis must be under a very tight control to ensure the proper functioning of cell membranes [PMID 16339082].

Steps:
1. 1,2-dipalmitoyl-phosphatidylcholine + H2O => 1-16:0-2-lysophosphatidylcholine + palmitate + H+ (EC 3.1.1.4; RXN-15065)
   enzyme: phospholipase A2, encoded by Zm00029ab011260, Zm00029ab011760, Zm00029ab019430, Zm00029ab025750, Zm00029ab032720, Zm00029ab038660, Zm00029ab039370, Zm00029ab039390, Zm00029ab039410, Zm00029ab039420, Zm00029ab052520, Zm00029ab052530, Zm00029ab056290, Zm00029ab061330, Zm00029ab099250, Zm00029ab099270, Zm00029ab103990, Zm00029ab113970, Zm00029ab118290, Zm00029ab118360, Zm00029ab123620, Zm00029ab128120, Zm00029ab140660, Zm00029ab151630, Zm00029ab172710, Zm00029ab192740, Zm00029ab197130, Zm00029ab204570, Zm00029ab207000, Zm00029ab223980, Zm00029ab226180, Zm00029ab232710, Zm00029ab303340, Zm00029ab314030, Zm00029ab329110
   follows step 2
2. 1-16:0-2-lysophosphatidylcholine + palmitoyl-CoA <=> 1,2-dipalmitoyl-phosphatidylcholine + coenzyme A (EC 2.3.1.23; RXN-15066)
   enzyme: 1-acylglycerophosphocholine O-acyltransferase, encoded by Zm00029ab260760, Zm00029ab379330, Zm00029ab420680
   follows step 3
3. a phosphatidylcholine + a 1,2-diacyl-sn-glycerol => a triacyl-sn-glycerol + a 2-lysophosphatidylcholine (EC 2.3.1.158; RXN-1641)
   enzyme: phospholipid:diacylglycerol acyltransferase, encoded by Zm00029ab043140, Zm00029ab089860, Zm00029ab103230, Zm00029ab152820, Zm00029ab270170, Zm00029ab329660, Zm00029ab346920

Genes (45): Zm00029ab011260, Zm00029ab011760, Zm00029ab019430, Zm00029ab025750, Zm00029ab032720, Zm00029ab038660, Zm00029ab039370, Zm00029ab039390, Zm00029ab039410, Zm00029ab039420, Zm00029ab052520, Zm00029ab052530, Zm00029ab056290, Zm00029ab061330, Zm00029ab099250, Zm00029ab099270, Zm00029ab103990, Zm00029ab113970, Zm00029ab118290, Zm00029ab118360, Zm00029ab123620, Zm00029ab128120, Zm00029ab140660, Zm00029ab151630, Zm00029ab172710, Zm00029ab192740, Zm00029ab197130, Zm00029ab204570, Zm00029ab207000, Zm00029ab223980, Zm00029ab226180, Zm00029ab232710, Zm00029ab303340, Zm00029ab314030, Zm00029ab329110, Zm00029ab260760, Zm00029ab379330, Zm00029ab420680, Zm00029ab043140, Zm00029ab089860, Zm00029ab103230, Zm00029ab152820, Zm00029ab270170, Zm00029ab329660, Zm00029ab346920
